# Peroxisome - Octopus bimaculoides (California two-spot octopus)
KEGG pathway obi04146
Organism: Octopus bimaculoides (California two-spot octopus) (Eukaryotes > Animals > other Protostomes > Mollusks)
Derived from the reference map by orthology, which does not show that the pathway is active here.
Class: Cellular Processes > Transport and catabolism

Peroxisomes are essential organelles that play a key role in redox signalling and lipid homeostasis. They contribute to many crucial metabolic processes such as fatty acid oxidation, biosynthesis of ether lipids and free radical detoxification. The biogenesis of peroxisomes starts with the early peroxins PEX3, PEX16 and PEX19 and proceeds via several steps. The import of membrane proteins into peroxisomes needs PEX19 for recognition, targeting and insertion via docking at PEX3. Matrix proteins in the cytosol are recognized by peroxisomal targeting signals (PTS) and transported to the docking complex at the peroxisomal membrane. Peroxisomes' deficiencies lead to severe and often fatal inherited peroxisomal disorders (PD). PDs are usually classified in two groups. The first group is disorders of peroxisome biogenesis which include Zellweger syndrome, and the second group is single peroxisomal enzyme deficiencies.

## Interactions and regulation (reference wiring, genes placed by orthology)
- 106875791 [PEX1] is linked to 106877468 [PEX6] (relation type not given).
- 106875353 [PEX13] is linked to 106873420 [PEX14] (relation type not given).
- 106876355 [PEX5] is linked to 106873420 [PEX14] (relation type not given).

## Genes
- 106874134: peroxisomal membrane protein PEX16 [K13335]
- 106880718: peroxisomal biogenesis factor 3 [K13336]
- 106867886: peroxisomal biogenesis factor 19 isoform X1 [K13337]
- 106873384: ATP-binding cassette sub-family D member 3 [K05677; EC 7.6.2.4]
- 106875791: peroxisomal ATPase PEX1 isoform X1 [K13338; EC 3.6.4.-]
- 106877468: peroxisomal ATPase PEX6 [K13339; EC 3.6.4.-]
- 106876355: peroxisomal targeting signal 1 receptor [K13342]
- 106873420: peroxisomal membrane protein PEX14 [K13343]
- 106875353: peroxisomal membrane protein PEX13 [K13344]
- 106871262: peroxisome assembly protein 12 [K13345]
- 106881990: peroxisome biogenesis factor 10 isoform X1 [K13346; EC 2.3.2.27]
- 106871847: peroxisome biogenesis factor 2 [K06664; EC 2.3.2.27, 2.3.2.36]
- 106871432: mpv17-like protein 2 [K13348]
- 106881147: mpv17-like protein 2 isoform X2 [K13348]
- 106878289: protein Mpv17 [K13348]
- 106881472: peroxisomal membrane protein 4 [K13350]
- 106883833: peroxisomal membrane protein 11A [K13352]
- 106868700: peroxisomal membrane protein PMP34 isoform X1 [K13354]
- 106872707: 2-hydroxyacyl-CoA lyase 1 [K12261; EC 4.1.2.63]
- 106875871: alpha-methylacyl-CoA racemase isoform X1 [K01796; EC 5.1.99.4]
- 106874674: phytanoyl-CoA dioxygenase, peroxisomal isoform X1 [K00477; EC 1.14.11.18]
- 106883939: peroxisomal acyl-coenzyme A oxidase 1 isoform X1 [K00232; EC 1.3.3.6]
- 106871617: peroxisomal acyl-coenzyme A oxidase 3 [K00232; EC 1.3.3.6]
- 106871734: peroxisomal multifunctional enzyme type 2 [K12405; EC 1.1.1.-, 4.2.1.107, 4.2.1.119]
- 106877352: sterol carrier protein 2 isoform X1 [K08764; EC 2.3.1.176]
- 106881808: acyl-coenzyme A amino acid N-acyltransferase 1 [K00659; EC 2.3.1.65, 3.1.2.27, 3.1.2.2]
- 106883385: peroxisomal 2,4-dienoyl-CoA reductase [(3E)-enoyl-CoA-producing] isoform X2 [K13237; EC 1.3.1.124]
- 106873915: delta(3,5)-Delta(2,4)-dienoyl-CoA isomerase, mitochondrial isoform X1 [K12663; EC 5.3.3.21]
- 106871171: ATP-binding cassette sub-family D member 2 [K05676; EC 7.6.2.4]
- 106881589: lysosomal cobalamin transporter ABCD4 isoform X1 [K05678; EC 7.6.2.8]
- 106879061: long-chain-fatty-acid--CoA ligase 4 [K01897; EC 6.2.1.3]
- 106881287: long-chain-fatty-acid--CoA ligase 5 [K01897; EC 6.2.1.3]
- 106876986: long-chain-fatty-acid--CoA ligase 5 [K01897; EC 6.2.1.3]
- 106868726: peroxisomal trans-2-enoyl-CoA reductase isoform X2 [K07753; EC 1.3.1.38]
- 106873161: enoyl-CoA delta isomerase 2 [K13239; EC 5.3.3.8]
- 106875705: NAD-capped RNA hydrolase NUDT12 [K03426; EC 3.6.1.22]
- 106877279: acyl-coenzyme A diphosphatase NUDT19 [K13355; EC 3.6.1.77]
- 106884441: acyl-coenzyme A thioesterase 8 [K11992; EC 3.1.2.27]
- 106872711: acyl-coenzyme A thioesterase 8 [K11992; EC 3.1.2.27]
- 106879638: carnitine O-acetyltransferase [K00624; EC 2.3.1.7]
- 106877705: peroxisomal carnitine O-octanoyltransferase [K05940; EC 2.3.1.137]
- 106880595: malonyl-CoA decarboxylase, mitochondrial isoform X1 [K01578; EC 4.1.1.9]
- 106871118: alkyldihydroxyacetonephosphate synthase, peroxisomal [K00803; EC 2.5.1.26]
- 106873600: mevalonate kinase isoform X2 [K00869; EC 2.7.1.36]
- 106882065: phosphomevalonate kinase [K13273; EC 2.7.4.2]
- 106873074: D-amino-acid oxidase [K00273; EC 1.4.3.3]
- 106875553: D-aspartate oxidase isoform X1 [K00272; EC 1.4.3.1]
- 106872639: isocitrate dehydrogenase [NADP], mitochondrial [K00031; EC 1.1.1.42]
- 106878809: isocitrate dehydrogenase [NADP] cytoplasmic [K00031; EC 1.1.1.42]
- 106880683: peroxisomal sarcosine oxidase isoform X1 [K00306; EC 1.5.3.1, 1.5.3.7]
- 106880690: peroxisomal sarcosine oxidase isoform X1 [K00306; EC 1.5.3.1, 1.5.3.7]
- 128246983: peroxisomal sarcosine oxidase-like [K00306; EC 1.5.3.1, 1.5.3.7]
- 106876249: hydroxymethylglutaryl-CoA lyase, mitochondrial isoform X1 [K01640; EC 4.1.3.4]
- 106878775: catalase [K03781; EC 1.11.1.6]
- 106872366: peroxiredoxin-5, mitochondrial isoform X1 [K11187; EC 1.11.1.24]
- 106882110: peroxiredoxin-5, mitochondrial [K11187; EC 1.11.1.24]
- 106868255: superoxide dismutase [Cu-Zn] [K04565; EC 1.15.1.1]
- 106870762: extracellular superoxide dismutase [Cu-Zn] [K04565; EC 1.15.1.1]
- 106871255: superoxide dismutase [Mn], mitochondrial isoform X1 [K04564; EC 1.15.1.1]
- 106872407: peroxiredoxin-1 [K13279; EC 1.11.1.24]
- 106876882: glutathione S-transferase kappa 1 isoform X1 [K13299; EC 2.5.1.18]
- 106874370: dehydrogenase/reductase SDR family member 4 isoform X1 [K11147; EC 1.1.-.-]
